Glycerophospholipid metabolism in Streptomyces populi

Class: Membrane lipid metabolism. Proteins placed by automatic annotation (unreviewed entries).

Member: glycerol-3-phosphate dehydrogenase [NAD(P)(+)] (EC 1.1.1.94); glycerol-3-phosphate dehydrogenase (NAD(+)) (EC 1.1.1.8). Genes: gpsA (CW362_07285, A0A2I0SUN6)
  sn-glycerol 3-phosphate + NAD(+) = dihydroxyacetone phosphate + NADH + H(+) [RHEA:11092]
  sn-glycerol 3-phosphate + NADP(+) = dihydroxyacetone phosphate + NADPH + H(+) [RHEA:11096]
